XMP biosynthesis via de novo pathway in Ascidiaceihabitans donghaensis

Class: Purine metabolism. Proteins placed by automatic annotation (unreviewed entries).

Sub-pathway: XMP from IMP
Step 1 of 1: IMP dehydrogenase (EC 1.1.1.205). Genes: guaB_2 (ASD8599_02138, A0A2R8BE79)
  IMP + NAD(+) + H2O = XMP + NADH + H(+) [RHEA:11708]
